# Amino sugar and nucleotide sugar metabolism - Maritalea myrionectae
KEGG pathway mmyr00520
Organism: Maritalea myrionectae (Prokaryotes > Bacteria > Alphaproteobacteria > Maritalea)
Projected from a reference pathway through KEGG orthologs, so not all of it need apply to this organism.
Class: Metabolism > Carbohydrate metabolism

UDP-MurNAc biosynthesis, Fru-6P => UDP-MurNAc (module M00995, complete in this genome)
(1) D-Fructose 6-phosphate => D-Glucosamine 6-phosphate. L-Glutamine + D-Fructose 6-phosphate <=> L-Glutamate + D-Glucosamine 6-phosphate (R00768, EC 2.6.1.16). Catalysed by glutamine---fructose-6-phosphate transaminase (isomerizing): MXMO3_02155.
(2) D-Glucosamine 6-phosphate <=> alpha-D-Glucosamine 1-phosphate. alpha-D-Glucosamine 1-phosphate <=> D-Glucosamine 6-phosphate (R02060, EC 5.4.2.10). Catalysed by phosphoglucosamine mutase: MXMO3_00836.
(3) alpha-D-Glucosamine 1-phosphate => N-Acetyl-alpha-D-glucosamine 1-phosphate. Acetyl-CoA + alpha-D-Glucosamine 1-phosphate <=> CoA + N-Acetyl-alpha-D-glucosamine 1-phosphate (R05332, EC 2.3.1.157). Catalysed by bifunctional UDP-N-acetylglucosamine pyrophosphorylase / glucosamine-1-phosphate N-acetyltransferase: MXMO3_02156.
(4) N-Acetyl-alpha-D-glucosamine 1-phosphate => UDP-N-acetyl-alpha-D-glucosamine. UTP + N-Acetyl-alpha-D-glucosamine 1-phosphate <=> Diphosphate + UDP-N-acetyl-alpha-D-glucosamine (R00416, EC 2.7.7.23). Catalysed by bifunctional UDP-N-acetylglucosamine pyrophosphorylase / glucosamine-1-phosphate N-acetyltransferase: MXMO3_02156.
(5) UDP-N-acetyl-alpha-D-glucosamine => UDP-N-acetyl-3-(1-carboxyvinyl)-D-glucosamine. Phosphoenolpyruvate + UDP-N-acetyl-alpha-D-glucosamine <=> UDP-N-acetyl-3-(1-carboxyvinyl)-D-glucosamine + Orthophosphate (R00660, EC 2.5.1.7). Catalysed by UDP-N-acetylglucosamine 1-carboxyvinyltransferase: MXMO3_02896.
(6) UDP-N-acetyl-3-(1-carboxyvinyl)-D-glucosamine => UDP-N-acetylmuramate. UDP-N-acetylmuramate + NAD+ <=> UDP-N-acetyl-3-(1-carboxyvinyl)-D-glucosamine + NADH + H+ (R03191, EC 1.3.1.98). Catalysed by UDP-N-acetylmuramate dehydrogenase: MXMO3_01425. Alternatively: UDP-N-acetylmuramate + NADP+ <=> UDP-N-acetyl-3-(1-carboxyvinyl)-D-glucosamine + NADPH + H+ (R03192, EC 1.3.1.98). Catalysed by UDP-N-acetylmuramate dehydrogenase: MXMO3_01425.

GDP-Man biosynthesis, Fru-6P => GDP-Man (module M01000, complete in this genome)
(1) D-Fructose 6-phosphate <=> D-Mannose 6-phosphate. D-Mannose 6-phosphate <=> D-Fructose 6-phosphate (R00772, EC 5.3.1.8). Catalysed by mannose-6-phosphate isomerase: MXMO3_03655.
(2) D-Mannose 6-phosphate <=> D-Mannose 1-phosphate (R01818, EC 5.4.2.8). Catalysed by phosphomannomutase / phosphoglucomutase: MXMO3_00662.
(3) D-Mannose 1-phosphate <=> GDP-mannose. GTP + D-Mannose 1-phosphate <=> Diphosphate + GDP-mannose (R00885, EC 2.7.7.13). Catalysed by mannose-1-phosphate guanylyltransferase: MXMO3_01620.

UDP-Glc biosynthesis, Glc => UDP-Glc (module M00549, partly present)
(1) alpha-D-Glucose => alpha-D-Glucose 6-phosphate. Reaction R01786 or R02189. No gene is listed for this step.
(2) alpha-D-Glucose 6-phosphate <=> D-Glucose 1-phosphate. D-Glucose 1-phosphate <=> alpha-D-Glucose 6-phosphate (R00959, EC 5.4.2.2). Catalysed by phosphomannomutase / phosphoglucomutase: MXMO3_00662.
(3) D-Glucose 1-phosphate <=> UDP-glucose. UTP + D-Glucose 1-phosphate <=> Diphosphate + UDP-glucose (R00289, EC 2.7.7.9). Catalysed by UTP--glucose-1-phosphate uridylyltransferase: MXMO3_00712.

Further reactions
* UDP-glucose => UDP-glucuronate. UDP-glucose + H2O + 2 NAD+ <=> UDP-glucuronate + 2 NADH + 2 H+ (R00286, EC 1.1.1.22). Catalysed by UDPglucose 6-dehydrogenase: MXMO3_03736, MXMO3_01621.
* N-Acetyl-D-glucosamine => N-Acetyl-D-glucosamine 6-phosphate. ATP + N-Acetyl-D-glucosamine <=> ADP + N-Acetyl-D-glucosamine 6-phosphate (R01201, EC 2.7.1.59). Catalysed by N-acetylglucosamine kinase: MXMO3_02872.
* UDP-glucose <=> UDP-alpha-D-galactose (R00291, EC 5.1.3.2). Catalysed by UDP-glucose 4-epimerase: MXMO3_00713, MXMO3_03737.
* D-Glucosamine 6-phosphate => D-Fructose 6-phosphate. D-Glucosamine 6-phosphate + H2O <=> D-Fructose 6-phosphate + Ammonia (R00765, EC 3.5.99.6). Catalysed by glucosamine-6-phosphate deaminase: MXMO3_01490.
* N-Acetyl-D-mannosamine => N-Acetyl-D-mannosamine 6-phosphate. ATP + N-Acetyl-D-mannosamine <=> ADP + N-Acetyl-D-mannosamine 6-phosphate (R02705, EC 2.7.1.60). Catalysed by N-acylmannosamine kinase: MXMO3_02421.
* N-Acetyl-D-mannosamine 6-phosphate <=> N-Acetyl-D-glucosamine 6-phosphate. N-Acetyl-D-glucosamine 6-phosphate <=> N-Acetyl-D-mannosamine 6-phosphate (R02087, EC 5.1.3.9). Catalysed by N-acylglucosamine-6-phosphate 2-epimerase: MXMO3_02422.
* N-Acetyl-D-glucosamine 6-phosphate => D-Glucosamine 6-phosphate. N-Acetyl-D-glucosamine 6-phosphate + H2O <=> D-Glucosamine 6-phosphate + Acetate (R02059, EC 3.5.1.25). Catalysed by N-acetylglucosamine-6-phosphate deacetylase: MXMO3_02873.
* D-Glucosamine => D-Glucosamine 6-phosphate. ATP + D-Glucosamine <=> ADP + D-Glucosamine 6-phosphate (R01961, EC 2.7.1.8). Catalysed by glucosamine kinase: MXMO3_03140, MXMO3_03201.
* Chitobiose => N-Acetyl-D-glucosamine. Chitobiose + H2O <=> 2 N-Acetyl-D-glucosamine (R00022, EC 3.2.1.52). Catalysed by beta-N-acetylhexosaminidase: MXMO3_01499; hexosaminidase: MXMO3_02857.
* N-Acetylmuramic acid 6-phosphate <=> N-Acetyl-D-glucosamine 6-phosphate. (R)-Lactate + N-Acetyl-D-glucosamine 6-phosphate <=> N-Acetylmuramic acid 6-phosphate + H2O (R08555, EC 4.2.1.126). Catalysed by N-acetylmuramic acid 6-phosphate etherase: MXMO3_03202.
* alpha-D-Glucose 6-phosphate <=> beta-D-Fructose 6-phosphate (R02740, EC 5.3.1.9). Catalysed by glucose-6-phosphate isomerase: MXMO3_02164.
* alpha-D-Glucose 6-phosphate <=> D-Fructose 6-phosphate (R13199, EC 5.3.1.9). Catalysed by glucose-6-phosphate isomerase: MXMO3_02164.
* 1,4-beta-D-Xylan => D-Xylose. D-Xylose + 1,4-beta-D-Xylan <=> 1,4-beta-D-Xylan + H2O (R01433, EC 3.2.1.37). Catalysed by xylan 1,4-beta-xylosidase: MXMO3_02327.
* D-Mannose => D-Mannose 6-phosphate. Protein N(pi)-phospho-L-histidine + D-Mannose <=> Protein histidine + D-Mannose 6-phosphate (R02630, EC 2.7.1.191). Catalysed by mannose PTS system EIIA component: MXMO3_00008.
* D-Fructose => D-Fructose 6-phosphate. ATP + D-Fructose <=> ADP + D-Fructose 6-phosphate (R00760, EC 2.7.1.4). Catalysed by fructokinase: MXMO3_02881, MXMO3_03654.

Other genes on the map
* MXMO3_03623: N-acetylneuraminate synthase [K05304; EC 2.5.1.56, 2.5.1.57, 2.5.1.132]
* MXMO3_02427: N-acetylneuraminate lyase [K01639; EC 4.1.3.3]
* MXMO3_03735: UDP-N-acetylglucosamine 4,6-dehydratase (inverting) [K15894; EC 4.2.1.115]

Compounds on the reference map, across all species
UDP-glucose; D-Glucose; UDP-N-acetyl-alpha-D-glucosamine; UDP-alpha-D-galactose; D-Fructose 6-phosphate; D-Fructose; GDP-mannose; D-Glucose 1-phosphate; CMP-N-acetylneuraminate; N-Acetyl-D-glucosamine; D-Mannose; UDP-glucuronate; D-Xylose; UDP-D-xylose; D-Glucuronate; UDP-N-acetyl-D-galactosamine; D-Arabinose; L-Arabinose; alpha-D-Glucose; N-Acetylneuraminate; D-Mannose 6-phosphate; GDP-L-fucose; D-Glucosamine; D-Galacturonate; D-Glucosamine 6-phosphate; N-Acetyl-D-glucosamine 6-phosphate; GDP-glucose; alpha-D-Galactose 1-phosphate; Chitin; ADP-glucose; CDP-glucose; UDP-D-galacturonate; D-Mannose 1-phosphate; N-Acetyl-D-mannosamine; alpha-D-Glucose 6-phosphate; Pectin; Chitosan; UDP-L-arabinose; GDP-D-mannuronate; alpha-D-Galactose; Ferricytochrome b5; Ferrocytochrome b5; L-Fucose; UDP-N-acetylmuramate; N-Acetyl-D-galactosamine; UDP-N-acetyl-D-mannosamine; CDP-4-dehydro-6-deoxy-D-glucose; GDP-4-dehydro-6-deoxy-D-mannose; UDP-apiose; Chitobiose; CDP-abequose; UDP-L-rhamnose; GDP-L-galactose; 1,4-beta-D-Xylan; Arabinan; N-Acetylmuramate; GDP-6-deoxy-D-talose; L-Fucose 1-phosphate; GDP-6-deoxy-D-mannose; N-Glycoloyl-neuraminate; CDP-3,6-dideoxy-D-glucose; CDP-3,6-dideoxy-D-mannose; CMP-N-glycoloylneuraminate; UDP-alpha-D-galactofuranose; beta-L-Arabinose 1-phosphate; 1-Phospho-alpha-D-galacturonate; UDP-4-dehydro-6-deoxy-D-glucose; N-Acetyl-D-mannosamine 6-phosphate; CDP-4-dehydro-3,6-dideoxy-D-glucose; N-Acetyl-alpha-D-glucosamine 1-phosphate; UDP-N-acetyl-2-amino-2-deoxy-D-glucuronate; UDP-2-acetamido-4-dehydro-2,6-dideoxyglucose; UDP-2-acetamido-4-amino-2,4,6-trideoxy-alpha-D-glucose; UDP-N-acetyl-3-(1-carboxyvinyl)-D-glucosamine; D-Glucuronate 1-phosphate; D-Glucosaminide; alpha-D-Glucosamine 1-phosphate; UDP-N-acetyl-D-mannosaminouronate; N-Acetylneuraminate 9-phosphate; D-Galactosamine 6-phosphate; UDP-6-sulfoquinovose; UDP-N-acetyl-D-galactosaminuronic acid; GDP-L-gulose; UDP-L-Ara4N; UDP-L-Ara4FN; UDP-L-Ara4O; Undecaprenyl phosphate alpha-L-Ara4FN; Undecaprenyl phosphate alpha-L-Ara4N; alpha-D-Arabinopyranose 1-phosphate; N-Acetylmuramic acid 6-phosphate; GDP-D-arabinopyranose; CDP-4-dehydro-3,6-dideoxy-D-glucose epimer; CDP-ascarylose; UDP-4-keto-rhamnose; N-Acetyl-alpha-D-galactosamine 1-phosphate; UDP-L-arabinofuranose; UDP-2,3-diacetamido-2,3-dideoxy-alpha-D-glucuronate; UDP-2,3-diacetamido-2,3-dideoxy-alpha-D-mannuronate; 1,6-Anhydro-N-acetyl-beta-muramate; UDP-2-acetamido-2,6-dideoxy-beta-L-arabino-hexos-4-ulose; UDP-4-amino-4,6-dideoxy-N-acetyl-beta-L-altrosamine; UDP-2,4-bis(acetamido)-2,4,6-trideoxy-beta-L-altropyranose; 2,4-Bis(acetamido)-2,4,6-trideoxy-beta-L-altropyranose; Pseudaminic acid; CMP-pseudaminic acid; UDP-N,N'-diacetylbacillosamine; UDP-2-acetamido-3-amino-2,3-dideoxy-alpha-D-glucuronate; UDP-2-acetamido-2-deoxy-alpha-D-ribo-hex-3-uluronate; N,N'-Diacetyllegionaminate; CMP-N,N'-diacetyllegionaminate; 2,4-Diacetamido-2,4,6-trideoxy-D-mannopyranose; GDP-4-amino-4,6-dideoxy-alpha-D-mannose; GDP-4-acetamido-4,6-dideoxy-alpha-D-mannose; 3-Deoxy-D-glycero-D-galacto-non-2-ulopyranosonate; N-Acetylmuramic acid alpha-1-phosphate; 3-Deoxy-D-glycero-D-galacto-non-2-ulopyranosonate 9-phosphate; CMP-3-deoxy-D-glycero-D-galacto-non-2-ulopyranosonate; alpha-D-Galactosamine 1-phosphate

Modules complete in this genome
* UDP-GlcNAc biosynthesis, prokaryotes, Fru-6P => UDP-GlcNAc (M00909)
* UDP-MurNAc biosynthesis, Fru-6P => UDP-MurNAc (M00995)
* GDP-Man biosynthesis, Fru-6P => GDP-Man (M01000)

Related pathways
* Glycolysis / Gluconeogenesis; Pentose and glucuronate interconversions; Fructose and mannose metabolism; Galactose metabolism; Ascorbate and aldarate metabolism; Starch and sucrose metabolism; Lipopolysaccharide biosynthesis; Peptidoglycan biosynthesis
